Betaine biosynthesis via choline pathway in Streptosporangium album

Class: Amine and polyamine biosynthesis. Proteins placed by automatic annotation (unreviewed entries).

Sub-pathway: betaine aldehyde from choline (cytochrome c reductase route)
Step 1 of 1: choline dehydrogenase (EC 1.1.99.1). Genes: FHR32_008796 (A0A7W7S5Q2)
  choline + A = betaine aldehyde + AH2 [RHEA:17433]
